Organism: Salvia bowleyana
Source: MapMan bin assignment (PLAZA 5.0)

Genes assigned to this bin (1):
- SalBow2G3526

MapMan bin: Cellular respiration > oxidative phosphorylation > NADH dehydrogenase complex > non-core modules > alpha subcomplex > component NDUFA5
Identifier: 2.4.1.4.1.4
Parent bin: Cellular respiration > oxidative phosphorylation > NADH dehydrogenase complex > non-core modules > alpha subcomplex
